Protoporphyrin-IX biosynthesis in Rossellomorea marisflavi

Class: Porphyrin-containing compound metabolism. Proteins placed by automatic annotation (unreviewed entries).

Sub-pathway: 5-aminolevulinate from L-glutamyl-tRNA(Glu)
Step 1 of 2: glutamyl-tRNA reductase (EC 1.2.1.70). Genes: hemA (AF331_01215, A0A0J5TJN6)
  (S)-4-amino-5-oxopentanoate + tRNA(Glu) + NADP(+) = L-glutamyl-tRNA(Glu) + NADPH + H(+) [RHEA:12344]
Step 2 of 2: glutamate-1-semialdehyde 2,1-aminomutase (EC 5.4.3.8). Genes: hemL (AF331_09975, A0A0M0G3M0), hemL (AF331_01240, A0A0M0GMN9)
  (S)-4-amino-5-oxopentanoate = 5-aminolevulinate [RHEA:14265]

Sub-pathway: coproporphyrinogen-III from 5-aminolevulinate
Step 1 of 4: porphobilinogen synthase (EC 4.2.1.24). Genes: AF331_01235 (A0A0M0GMX0)
  2 5-aminolevulinate = porphobilinogen + 2 H2O + H(+) [RHEA:24064]
Step 3 of 4: uroporphyrinogen-III synthase (EC 4.2.1.75). Genes: AF331_01230 (A0A0M0GN42)
  hydroxymethylbilane = uroporphyrinogen III + H2O [RHEA:18965]
Step 4 of 4: uroporphyrinogen decarboxylase (EC 4.1.1.37). Genes: hemE (AF331_08395, A0A0M0GRR8)
  uroporphyrinogen III + 4 H(+) = coproporphyrinogen III + 4 CO2 [RHEA:19865]
